L-proline degradation into L-glutamate in Pseudomonas aeruginosa UCBPP-PA14

Class: Amino-acid degradation. Proteins placed by automatic annotation (unreviewed entries).

Sub-pathway: L-glutamate from L-proline
Step 2 of 2: L-glutamate gamma-semialdehyde dehydrogenase (EC 1.2.1.88); proline dehydrogenase (EC 1.5.5.2). Genes: putA (PA14_54170, A0A0H2Z6N1)
  L-glutamate 5-semialdehyde + NAD(+) + H2O = L-glutamate + NADH + 2 H(+) [RHEA:30235]
  L-proline + a quinone = (S)-1-pyrroline-5-carboxylate + a quinol + H(+) [RHEA:23784]
